# Fatty acid degradation - Chitinophaga sancti
KEGG pathway csac00071
Organism: Chitinophaga sancti (Prokaryotes > Bacteria > Bacteroidota > Chitinophaga)
Projected from a reference pathway through KEGG orthologs, so not all of it need apply to this organism.
Class: Metabolism > Lipid metabolism

## beta-Oxidation (module M00087, partly present)
1) Palmitoyl-CoA => trans-Hexadec-2-enoyl-CoA. Reaction R01279. No gene is listed for this step.
2) trans-Hexadec-2-enoyl-CoA <=> (S)-3-Hydroxyhexadecanoyl-CoA. (S)-3-Hydroxyhexadecanoyl-CoA <=> trans-Hexadec-2-enoyl-CoA + H2O (R04738, EC 4.2.1.17). Catalysed by enoyl-CoA hydratase: SIO70_27805.
3) (S)-3-Hydroxyhexadecanoyl-CoA <=> 3-Oxopalmitoyl-CoA. (S)-3-Hydroxyhexadecanoyl-CoA + NAD+ <=> 3-Oxopalmitoyl-CoA + NADH + H+ (R04737, EC 1.1.1.35). Catalysed by 3-hydroxyacyl-CoA dehydrogenase: SIO70_32165.
4) 3-Oxopalmitoyl-CoA <=> Tetradecanoyl-CoA + Acetyl-CoA. Tetradecanoyl-CoA + Acetyl-CoA <=> CoA + 3-Oxopalmitoyl-CoA (R03991, EC 2.3.1.16). Catalysed by acetyl-CoA acyltransferase: SIO70_32490.
5) Tetradecanoyl-CoA => trans-Tetradec-2-enoyl-CoA. Reaction R03990. No gene is listed for this step.
6) trans-Tetradec-2-enoyl-CoA <=> (S)-3-Hydroxytetradecanoyl-CoA. (S)-3-Hydroxytetradecanoyl-CoA <=> trans-Tetradec-2-enoyl-CoA + H2O (R04740, EC 4.2.1.17). Catalysed by enoyl-CoA hydratase: SIO70_27805.
7) (S)-3-Hydroxytetradecanoyl-CoA <=> 3-Oxotetradecanoyl-CoA. (S)-3-Hydroxytetradecanoyl-CoA + NAD+ <=> 3-Oxotetradecanoyl-CoA + NADH (R04739, EC 1.1.1.35). Catalysed by 3-hydroxyacyl-CoA dehydrogenase: SIO70_32165.
8) 3-Oxotetradecanoyl-CoA <=> Lauroyl-CoA + Acetyl-CoA. Lauroyl-CoA + Acetyl-CoA <=> CoA + 3-Oxotetradecanoyl-CoA (R03858, EC 2.3.1.16). Catalysed by acetyl-CoA acyltransferase: SIO70_32490.
9) Lauroyl-CoA => 2-trans-Dodecenoyl-CoA. Reaction R03857. No gene is listed for this step.
10) 2-trans-Dodecenoyl-CoA <=> (S)-3-Hydroxydodecanoyl-CoA. (S)-3-Hydroxydodecanoyl-CoA <=> 2-trans-Dodecenoyl-CoA + H2O (R04170, EC 4.2.1.17). Catalysed by enoyl-CoA hydratase: SIO70_27805.
11) (S)-3-Hydroxydodecanoyl-CoA <=> 3-Oxododecanoyl-CoA. (S)-3-Hydroxydodecanoyl-CoA + NAD+ <=> 3-Oxododecanoyl-CoA + NADH + H+ (R04741, EC 1.1.1.35). Catalysed by 3-hydroxyacyl-CoA dehydrogenase: SIO70_32165.
12) 3-Oxododecanoyl-CoA <=> Decanoyl-CoA + Acetyl-CoA. Decanoyl-CoA + Acetyl-CoA <=> CoA + 3-Oxododecanoyl-CoA (R04742, EC 2.3.1.16). Catalysed by acetyl-CoA acyltransferase: SIO70_32490.
13) Decanoyl-CoA => trans-Dec-2-enoyl-CoA. Reaction R04754. No gene is listed for this step.
14) trans-Dec-2-enoyl-CoA <=> (S)-Hydroxydecanoyl-CoA. (S)-Hydroxydecanoyl-CoA <=> trans-Dec-2-enoyl-CoA + H2O (R04744, EC 4.2.1.17). Catalysed by enoyl-CoA hydratase: SIO70_27805.
15) (S)-Hydroxydecanoyl-CoA <=> 3-Oxodecanoyl-CoA. (S)-Hydroxydecanoyl-CoA + NAD+ <=> 3-Oxodecanoyl-CoA + NADH + H+ (R04743, EC 1.1.1.35). Catalysed by 3-hydroxyacyl-CoA dehydrogenase: SIO70_32165.
16) 3-Oxodecanoyl-CoA <=> Octanoyl-CoA + Acetyl-CoA. Octanoyl-CoA + Acetyl-CoA <=> CoA + 3-Oxodecanoyl-CoA (R03778, EC 2.3.1.16). Catalysed by acetyl-CoA acyltransferase: SIO70_32490.
17) Octanoyl-CoA => trans-Oct-2-enoyl-CoA. Reaction R03777. No gene is listed for this step.
18) trans-Oct-2-enoyl-CoA <=> (S)-3-Hydroxyoctanoyl-CoA. (S)-3-Hydroxyoctanoyl-CoA <=> trans-Oct-2-enoyl-CoA + H2O (R04746, EC 4.2.1.17). Catalysed by enoyl-CoA hydratase: SIO70_27805.
19) (S)-3-Hydroxyoctanoyl-CoA <=> 3-Oxooctanoyl-CoA. (S)-3-Hydroxyoctanoyl-CoA + NAD+ <=> 3-Oxooctanoyl-CoA + NADH + H+ (R04745, EC 1.1.1.35). Catalysed by 3-hydroxyacyl-CoA dehydrogenase: SIO70_32165.
20) 3-Oxooctanoyl-CoA <=> Hexanoyl-CoA + Acetyl-CoA. Hexanoyl-CoA + Acetyl-CoA <=> CoA + 3-Oxooctanoyl-CoA (R04747, EC 2.3.1.16). Catalysed by acetyl-CoA acyltransferase: SIO70_32490.
21) Hexanoyl-CoA => trans-Hex-2-enoyl-CoA. Reaction R04751. No gene is listed for this step.
22) trans-Hex-2-enoyl-CoA <=> (S)-Hydroxyhexanoyl-CoA. (S)-Hydroxyhexanoyl-CoA <=> trans-Hex-2-enoyl-CoA + H2O (R04749, EC 4.2.1.17). Catalysed by enoyl-CoA hydratase: SIO70_27805.
23) (S)-Hydroxyhexanoyl-CoA <=> 3-Oxohexanoyl-CoA. (S)-Hydroxyhexanoyl-CoA + NAD+ <=> 3-Oxohexanoyl-CoA + NADH + H+ (R04748, EC 1.1.1.35). Catalysed by 3-hydroxyacyl-CoA dehydrogenase: SIO70_32165.
24) 3-Oxohexanoyl-CoA <=> Butanoyl-CoA + Acetyl-CoA. Acetyl-CoA + Butanoyl-CoA <=> CoA + 3-Oxohexanoyl-CoA (R01177, EC 2.3.1.16, 2.3.1.9). Catalysed by acetyl-CoA C-acetyltransferase: SIO70_12340; acetyl-CoA acyltransferase: SIO70_32490.
25) Butanoyl-CoA => Crotonoyl-CoA. Reaction R01175. No gene is listed for this step.
26) Crotonoyl-CoA <=> (S)-3-Hydroxybutanoyl-CoA. (S)-3-Hydroxybutanoyl-CoA <=> Crotonoyl-CoA + H2O (R03026, EC 4.2.1.17). Catalysed by enoyl-CoA hydratase: SIO70_27805.
27) (S)-3-Hydroxybutanoyl-CoA <=> Acetoacetyl-CoA. (S)-3-Hydroxybutanoyl-CoA + NAD+ <=> Acetoacetyl-CoA + NADH + H+ (R01975, EC 1.1.1.35). Catalysed by 3-hydroxyacyl-CoA dehydrogenase: SIO70_32165.
28) Acetoacetyl-CoA <=> Acetyl-CoA. 2 Acetyl-CoA <=> CoA + Acetoacetyl-CoA (R00238, EC 2.3.1.16, 2.3.1.9). Catalysed by acetyl-CoA C-acetyltransferase: SIO70_12340; acetyl-CoA acyltransferase: SIO70_32490.

## Further reactions
Hexadecanoic acid <=> Palmitoyl-CoA. ATP + Hexadecanoic acid + CoA <=> AMP + Palmitoyl-CoA + Diphosphate (R01280, EC 6.2.1.3). Catalysed by long-chain-fatty-acid---CoA ligase: SIO70_06800, SIO70_08155.
Glutaryl-CoA => Crotonoyl-CoA. Glutaryl-CoA + FAD <=> FADH2 + Crotonoyl-CoA + CO2 (R02487, EC 1.3.8.6). Catalysed by glutaryl-CoA dehydrogenase: SIO70_23615, SIO70_28790.
Primary alcohol <=> Aldehyde. Primary alcohol + NAD+ <=> Aldehyde + NADH + H+ (R00623, EC 1.1.1.1). Catalysed by S-(hydroxymethyl)glutathione dehydrogenase / alcohol dehydrogenase: SIO70_23790; acetaldehyde dehydrogenase / alcohol dehydrogenase: adhE (SIO70_19765); alcohol dehydrogenase, propanol-preferring: SIO70_19120.
Aldehyde <=> Fatty acid. Aldehyde + NAD+ + H2O <=> Fatty acid + NADH + H+ (R00631, EC 1.2.1.3). Catalysed by aldehyde dehydrogenase (NAD+): SIO70_01210, SIO70_03700.

## Modules complete in this genome
beta-Oxidation, acyl-CoA synthesis (M00086)
